Organism: Roseococcus suduntuyensis. Proteins placed by automatic annotation (unreviewed entries).

Sub-pathway: dUMP from dCTP (dUTP route)
Step 1 of 2: dCTP deaminase (EC 3.5.4.13). Genes: dcd (GGQ83_002662, A0A840AGB3)
  dCTP + H2O + H(+) = dUTP + NH4(+) [RHEA:22680]
Step 2 of 2: dUTP diphosphatase (EC 3.6.1.23). Genes: dut (GGQ83_000915, A0A840A7J8)
  dUTP + H2O = dUMP + diphosphate + H(+) [RHEA:10248]

Pathway: dUMP biosynthesis (pyrimidine metabolism) in Roseococcus suduntuyensis.
